EMBL GEMs Acidiferrobacter thiooxydans ZJ: Glycine, serine, alanine, and threonine metabolism
Organism: Acidiferrobacter thiooxydans ZJ
3 reactions and 2 genes.
The model file names no subsystems; reactions are grouped by the subsystem or pathway that their identifiers have in BiGG, VMH, KEGG or MetaCyc, so a group may be only a fragment of its pathway.

1. HSDx, EC 1.1.1.3
   L-Homoserine + NAD+ <=> L-Aspartate 4-semialdehyde + H+ + NADH  (cytosol)
   Genes: WP_065969634.1

2. L-allo-Threonine Aldolase, EC 4.1.2.5
   L-Allo-threonine => Acetaldehyde + Glycine  (cytosol)
   Genes: WP_065970305.1

3. Threonine aldolase, EC 4.1.2.5
   L-Threonine => Acetaldehyde + Glycine  (cytosol)
   Genes: WP_065970305.1

Genes: WP_065969634.1, WP_065970305.1